A KEGG organism pathway
Organism: Kitasatospora hibisci (Prokaryotes > Bacteria > Actinomycetota > Kitasatospora)
Genes are placed on KEGG's reference pathway by orthology. The organism may not use every step.
Only part of this genome's gene assignments is listed here.

## Genes
  ACF9IK_06645: 23S ribosomal RNA [K01980]
  rplA (ACF9IK_21335): large subunit ribosomal protein L1 [K02863]
  rplJ (ACF9IK_21360): large subunit ribosomal protein L10 [K02864]
  rplK (ACF9IK_21330): large subunit ribosomal protein L11 [K02867]
  rplM (ACF9IK_21655): 50S ribosomal protein L13 [K02871]
  rplN (ACF9IK_21545): large subunit ribosomal protein L14 [K02874]
  rplO (ACF9IK_21590): large subunit ribosomal protein L15 [K02876]
  rplP (ACF9IK_21530): large subunit ribosomal protein L16 [K02878]
  rplQ (ACF9IK_21640): large subunit ribosomal protein L17 [K02879]
  rplR (ACF9IK_21575): large subunit ribosomal protein L18 [K02881]
  rplT (ACF9IK_28175): large subunit ribosomal protein L20 [K02887]
  rplU (ACF9IK_24325): large subunit ribosomal protein L21 [K02888]
  rplV (ACF9IK_21520): large subunit ribosomal protein L22 [K02890]
  rplW (ACF9IK_21505): large subunit ribosomal protein L23 [K02892]
  rplX (ACF9IK_21550): large subunit ribosomal protein L24 [K02895]
  rpmA (ACF9IK_24330): large subunit ribosomal protein L27 [K02899]
  rpmB (ACF9IK_12155): large subunit ribosomal protein L28 [K02902]
  rpmC (ACF9IK_21535): large subunit ribosomal protein L29 [K02904]
  rplC (ACF9IK_21495): large subunit ribosomal protein L3 [K02906]
  rpmD (ACF9IK_21585): large subunit ribosomal protein L30 [K02907]
  rpmE (ACF9IK_12950): large subunit ribosomal protein L31 [K02909]
  rpmF (ACF9IK_12115): large subunit ribosomal protein L32 [K02911]
  rpmG (ACF9IK_21285): large subunit ribosomal protein L33 [K02913]
  rpmG (ACF9IK_28685): large subunit ribosomal protein L33 [K02913]
  rpmH (ACF9IK_17650): large subunit ribosomal protein L34 [K02914]
  rpmI (ACF9IK_28170): large subunit ribosomal protein L35 [K02916]
  rpmJ (ACF9IK_21620): large subunit ribosomal protein L36 [K02919]
  rplE (ACF9IK_21555): large subunit ribosomal protein L5 [K02931]
  ACF9IK_34425: ribosomal protein L7/L12 [K02935]
  rplI (ACF9IK_17800): large subunit ribosomal protein L9 [K02939]
  rpsA (ACF9IK_26630): small subunit ribosomal protein S1 [K02945]
  rpsK (ACF9IK_21630): small subunit ribosomal protein S11 [K02948]
  rpsL (ACF9IK_21430): small subunit ribosomal protein S12 [K02950]
  rpsM (ACF9IK_21625): small subunit ribosomal protein S13 [K02952]
  rpsO (ACF9IK_23960): small subunit ribosomal protein S15 [K02956]
  rpsP (ACF9IK_12015): small subunit ribosomal protein S16 [K02959]
  rpsQ (ACF9IK_21540): small subunit ribosomal protein S17 [K02961]
  rpsR (ACF9IK_17795): small subunit ribosomal protein S18 [K02963]
  rpsS (ACF9IK_21515): small subunit ribosomal protein S19 [K02965]
  rpsB (ACF9IK_11930): small subunit ribosomal protein S2 [K02967]
  rpsC (ACF9IK_21525): small subunit ribosomal protein S3 [K02982]
  rpsD (ACF9IK_28590): small subunit ribosomal protein S4 [K02986]
  rpsE (ACF9IK_21580): small subunit ribosomal protein S5 [K02988]
  rpsF (ACF9IK_17785): small subunit ribosomal protein S6 [K02990]
  rpsG (ACF9IK_21435): small subunit ribosomal protein S7 [K02992]
  rpsH (ACF9IK_21565): small subunit ribosomal protein S8 [K02994]
  rpsI (ACF9IK_21660): small subunit ribosomal protein S9 [K02996]

This pathway is Ribosome - Kitasatospora hibisci.
KEGG pathway knb03010
Class: Genetic Information Processing > Translation
